A KEGG organism pathway
Organism: Gasterosteus aculeatus (three-spined stickleback) (Eukaryotes > Animals > Fishes > other Teleostei)
Genes are placed on KEGG's reference pathway by orthology. The organism may not use every step.

## Interactions and regulation (reference wiring, genes placed by orthology)
- Key: -> activation, -| inhibition, => induced expression, =| repressed expression, --- binding, -+- dissociation, ..> indirect effect, -/- lost interaction, ... state change.
- L-Glutamate is linked to grm1a group (grm1a, grm1b, grm5b, grm5a), grm2a group (grm2a, grm2b, grm4, grm6a, grm6b, grm8b, grm8a, 120808768 [GRM3], 120835433 [GRM4], 120829560 [GRM7], 120835416 [GRM7]), grin3a group (grin3a, grin3bb, grin1a, grin2aa, grin2bb, 120833150 [GRIN3B], 120827916 [GRIN2B], 120819441 [GRIN2C], 120828035 [GRIN2C], 120809972 [GRIN2D]), gria1a group (gria1a, gria2b, gria4a, gria4b, 120822578 [GRIA1], 120824716 [GRIA2], 120821711 [GRIA3]), grik1a group (grik1a, grik2, grik4, grik5, 120827006 [GRIK1], 120807737 [GRIK2], 120810443 [GRIK3], 120826414 [GRIK5]) and slc1a6 group (slc1a6, slc1a7a, slc1a7b, slc1a8b, 120824780 [SLC1A1], 120831016 [SLC1A1], 120831052 [SLC1A3], 120832344 [SLC1A3], 120823885 [SLC1A7]) (relation type not given)
- grm1a group -> 120822838 [GNAQ]/120830300 [GNAQ]/120831436 [GNAQ]; gnas/120835150 [GNAS]
- 120822838 [GNAQ]/120830300 [GNAQ]/120831436 [GNAQ] -> plcb3 group (plcb3, plcb2, 120808412 [PLCB], 120808518 [PLCB], 120820843 [PLCB])
- plcb3 group is linked to prkcaa group (prkcaa, prkcab, prkcg, 120825887 [PRKCB], 120828414 [PRKCB]) via Diacylglycerol
- gnas/120835150 [GNAS] -> adcy2a group (adcy2a, adcy3a, adcy5, adcy7, adcy9, 120816002 [ADCY1], 120824385 [ADCY1], 120826532 [ADCY2], 120807768 [ADCY3], 120829083 [ADCY6], 120829551 [ADCY6], 120808486 [ADCY8], 120827674 [ADCY9])
- adcy2a group is linked to prkacbb group (prkacbb, prkacba, prkacaa, 120825751 [PKA]) via 3',5'-Cyclic AMP
- grm2a group -> gnb5a group (gnb5a, gnb5b, gnai1, gnai3, gnai2b, gnao1b, gnb1a, gnb2, gnb3a, gng3, gng5, gng7, gng10, gngt1, gngt2b, gng13b, gng12a, gng12b, gng8, 120809876 [GNAI], 120812648 [GNAI], 120834973 [GNAI], 120809818 [GNAO], 120812518 [GNAO], 120834654 [GNB1], 120826998 [GNB3], 120820350 [GNG4], 120827391 [GNG5], si:ch211-286b5.5, 120824860 [GNG13], 120827502 [GNG12], 120823969 [GNB4])
- gnb5a group -| adcy3a group (adcy2a, adcy3a, adcy5, adcy7, adcy9, gabrr1, gabrr3a, gabrr2a, 120816002 [ADCY1], 120824385 [ADCY1], 120826532 [ADCY2], 120807768 [ADCY3], 120829083 [ADCY6], 120829551 [ADCY6], 120808486 [ADCY8], 120827674 [ADCY9], 120808229 [GABRR], 120813024 [GABRR], 120832983 [GABRR])
- Calcium cation/Sodium cation is linked to grin3a group (relation type not given)
- Sodium cation is linked to gria1a group (relation type not given)
- L-Adrenaline/L-Noradrenaline is linked to adra1d group (adra1d, adra1aa, adra1ab, 120817633 [ADRA1B]), adrb1/adrb2a/120821781 [ADRB2], adra2a group (adra2a, adra2b, adra2db, adra2c, 120820362 [ADRA2A], 120812681 [ADRA2C], 120823039 [ADRA2C]) and slc6a2 (relation type not given)
- adra1d group -> gna11b group (gna11b, 120823903 [GNA11], 120822838 [GNAQ], 120830300 [GNAQ], 120831436 [GNAQ])
- gna11b group -> plcb3 group
- adra2a group -> gnb5a group
- gnb5a group -| adcy2a group
- adrb1/adrb2a/120821781 [ADRB2] -> gnas/120835150 [GNAS]
- L-Adrenaline/L-Noradrenaline is linked to slc18a2 (relation type not given)
- Sodium cation/Calcium cation is linked to grik1a group (relation type not given)
- L-Glutamate is linked to slc17a6a group (slc17a6a, slc17a8, slc17a7a, slc17a6b, 120812765 [SLC17A6_7_8], 120819446 [SLC17A6_7_8]) (relation type not given)
- Histamine is linked to hrh1, hrh2a/hrh2b and 120816119 [HRH3]/120824158 [HRH3] (relation type not given)
- 120816119 [HRH3]/120824158 [HRH3] -> gnb5a group
- hrh2a/hrh2b -> gnas/120835150 [GNAS]
- hrh1 -> gna11b group
- Histamine is linked to slc18a2 (relation type not given)
- 4-Aminobutanoate is linked to gabbr1b group (gabbr1b, gabbr2, 120810452 [GABBR], 120811238 [GABBR]), gabrr1 group (gabrr1, gabrr3a, gabrr2a, gabra4, gabra6b, gabra1, gabra3, gabra5, gabrb2a, gabrb3, gabrb1, gabrd, gabrg2, gabrg1, gabrb4, 120808229 [GABRR], 120813024 [GABRR], 120832983 [GABRR], 120816980 [GABRA], 120821055 [GABRA], 120821031 [GABRB], 120821911 [GABRB], 120821052 [GABRG], 120823665 [GABRG], 120820730 [GABRP]) and slc6a11b/slc6a11a/120821939 [SLC6A12] (relation type not given)
- gabbr1b group -> gnb5a group
- Glycine is linked to glra1 group (glra1, glrbb, 120825178 [GLRB], 120824910 [GLRA3]) and slc6a5/slc6a9 (relation type not given)
- Cl- is linked to glra1 group (relation type not given)
- ATP/ADP/UTP is linked to p2ry1 group (p2ry1, p2ry2.1, p2ry4, 120808705 [P2RY1], si:dkey-78k11.9, 120834613 [P2RY1], 120823330 [P2RY2], si:dkey-6n21.13, 120828279 [P2RY6]) (relation type not given)
- p2ry1 group -> gna11b group
- Acetylcholine is linked to chrm3a group (chrm3a, chrm5a, 120819761 [CHRM3], 120808426 [CHRM5]), chrm2a group (chrm2a, chrm4b, 120809871 [CHRM2], 120812186 [CHRM2], 120818432 [CHRM4]) and chrna3 group (chrna3, chrna4b, chrna11, chrna7a, chrnb2, chrnb4, chrna6, 120810484 [CHRNA7], 120816962 [CHRNA7], 120825163 [CHRNA7], 120816961 [CHRNA6]) (relation type not given)
- chrm2a group -> gnb5a group
- chrm3a group -> gna11b group
- ADP/UDP-glucose is linked to p2ry12 (relation type not given)
- p2ry12 -> gnb5a group
- ATP is linked to p2rx2 group (p2rx2, p2rx1, p2rx3a, p2rx3b, p2rx5, 120830358 [P2RX4], 120827939 [P2RX5]) (relation type not given)
- ATP is linked to adora1b (relation type not given)
- adora1b -> gnas/120835150 [GNAS]
- Adenosine is linked to adora2aa/adora2b/120832059 [ADORA2A] (relation type not given)
- adora2aa/adora2b/120832059 [ADORA2A] -> gnb5a group
- Sodium cation/Calcium cation is linked to p2rx2 group (relation type not given)
- ache/120817112 [ACHE] is linked to chata/120819616 [CHAT] via Choline
- chata/120819616 [CHAT] is linked to slc18a3b/slc18a3a via Acetylcholine
- Sodium cation/Calcium cation is linked to chrna3 group (relation type not given)
- ATP is linked to slc17a9b/120828772 [SLC17A9] (relation type not given)
- Dopamine is linked to drd1a/drd1b/120825612 [DRD1], drd5a/120820200 [DRD5], drd2l group (drd2l, drd2a, drd3, 120808745 [DRD2], 120809248 [DRD4]) and slc6a3 (relation type not given)
- drd1a/drd1b/120825612 [DRD1] -> 120822838 [GNAQ]/120830300 [GNAQ]/120831436 [GNAQ]
- drd2l group -> gnb5a group
- gnb5a group -| adcy5
- drd5a/120820200 [DRD5] -> gnas group (gnas, 120811607 [GNAL], 120816039 [GNAL], 120835150 [GNAS])
- gnas group -> adcy5
- adcy5 is linked to prkacbb group via 3',5'-Cyclic AMP
- Dopamine is linked to slc18a2 (relation type not given)
- asip2b/120809389 [AGRP] -| mc4r
- mc4r -> gnas/120835150 [GNAS]
- pdyn -> oprd1b group (oprd1b, oprd1a, oprk1, oprl1, oprm1, 120811798 [OPRK1])
- oprd1b group -> gnb5a group
- tac1/120819577 [TAC4]/120827837 [TAC4] -> tacr1a
- tacr1a -> gna11b group
- Serotonin is linked to htr2b/120834185 [HTR2], htr4 group (htr4, htr6, htr7c, 120824877 [HTR4], 120831518 [HTR4], 120820967 [HTR7]), htr1aa group (htr1aa, htr1ab, htr1d, htr1b, htr1fa, htr5ab, 120807723 [HTR1], 120808017 [HTR1]) and slc6a4a/slc6a4b (relation type not given)
- htr1aa group -> gnb5a group
- htr4 group -> gnas/120835150 [GNAS]
- htr2b/120834185 [HTR2] -> gna11b group
- tac1 -> tacr2
- tacr2 -> gna11b group
- tac3a -> tacr3l/tacr3a
- tacr3l/tacr3a -> gna11b group
- Serotonin is linked to slc18a2 (relation type not given)

## Genes
- 120819616: choline O-acetyltransferase-like [K00623; EC 2.3.1.6]
- chata (120820971): choline O-acetyltransferase [K00623; EC 2.3.1.6]
- 120817112: cAMP-regulated D2 protein [K01049; EC 3.1.1.7]
- ache (120822201): acetylcholinesterase [K01049; EC 3.1.1.7]
- prkcaa (120825380): LOW QUALITY PROTEIN: protein kinase C, alpha, a [K02677; EC 2.7.11.13]
- prkcab (120828293): protein kinase C alpha type isoform X1 [K02677; EC 2.7.11.13]
- 120809871: muscarinic acetylcholine receptor M2-like [K04130]
- 120812186: LOW QUALITY PROTEIN: muscarinic acetylcholine receptor M2-like [K04130]
- chrm2a (120818375): muscarinic acetylcholine receptor M2a [K04130]
- 120819761: muscarinic acetylcholine receptor M1 [K04131]
- chrm3a (120820946): muscarinic acetylcholine receptor M3 [K04131]
- chrm4b (120808846): muscarinic acetylcholine receptor M4 [K04132]
- 120818432: muscarinic acetylcholine receptor M4 [K04132]
- 120808426: muscarinic acetylcholine receptor M5-like [K04133]
- chrm5a (120832543): muscarinic acetylcholine receptor M5a [K04133]
- adra1aa (120831356): adrenoceptor alpha 1Aa [K04135]
- adra1ab (120831811): alpha-1A adrenergic receptor [K04135]
- 120817633: alpha-1A adrenergic receptor-like [K04136]
- adra1d (120824876): alpha-1D adrenergic receptor [K04137]
- 120820362: adrenergic receptor alpha-2A [K04138]
- adra2a (120825669): adrenergic receptor alpha-2A [K04138]
- adra2b (120831023): adrenergic receptor alpha-2B [K04139]
- 120812681: adrenergic receptor alpha-2C [K04140]
- adra2db (120818112): adrenergic receptor alpha-2C [K04140]
- 120823039: adrenergic receptor alpha-2C [K04140]
- adra2c (120824979): adrenergic receptor alpha-2C [K04140]
- adrb1 (120819287): beta-1 adrenergic receptor [K04141]
- adrb2a (120818107): adrenoceptor beta 2, surface a [K04142]
- 120821781: beta-2 adrenergic receptor-like [K04142]
- drd1a (120817540): D(1) dopamine receptor [K04144]
- drd1b (120822810): dopamine receptor D1b [K04144]
- 120825612: D(1A) dopamine receptor-like [K04144]
- 120808745: dopamine receptor D2 [K04145]
- drd2l (120810973): dopamine receptor D2 [K04145]
- drd2a (120826329): dopamine receptor D2 [K04145]
- drd3 (120811924): dopamine receptor D3 [K04146]
- 120809248: dopamine receptor D4 [K04147]
- hrh1 (120835795): histamine H1 receptor isoform X1 [K04149]
- hrh2a (120817380): histamine receptor H2a [K04150]
- hrh2b (120821405): histamine receptor H2b [K04150]
- 120816119: histamine H3 receptor-like [K04151]
- 120824158: histamine H3 receptor-like [K04151]
- 120807723: 5-hydroxytryptamine receptor 1 [K04153]
- 120808017: 5-hydroxytryptamine receptor 1 [K04153]
- htr1aa (120830520): 5-hydroxytryptamine receptor 1 [K04153]
- htr1ab (120831903): 5-hydroxytryptamine receptor 1 [K04153]
- htr1d (120833292): 5-hydroxytryptamine receptor 1 [K04153]
- htr1b (120833342): 5-hydroxytryptamine receptor 1 [K04153]
- htr1fa (120834345): 5-hydroxytryptamine receptor 1 [K04153]
- htr2b (120823866): 5-hydroxytryptamine receptor 2B [K04157]
- 120834185: LOW QUALITY PROTEIN: 5-hydroxytryptamine receptor 2A-like [K04157]
- htr4 (120818007): 5-hydroxytryptamine receptor 4 isoform X1 [K04160]
- 120824877: 5-hydroxytryptamine receptor 4 [K04160]
- 120831518: 5-hydroxytryptamine receptor 4-like isoform X1 [K04160]
- htr5ab (120811925): 5-hydroxytryptamine (serotonin) receptor 5A, genome duplicate b isoform X1 [K04161]
- htr6 (120829909): 5-hydroxytryptamine receptor 6 [K04162]
- 120820967: 5-hydroxytryptamine receptor 7 [K04163]
- htr7c (120831240): 5-hydroxytryptamine receptor 7 [K04163]
- mc4r (120812049): melanocortin 4 receptor [K04202]
- oprd1b (120811068): delta-type opioid receptor [K04213]
- oprd1a (120826376): delta-type opioid receptor [K04213]
- 120811798: kappa-type opioid receptor [K04214]
- oprk1 (120816602): kappa-type opioid receptor [K04214]
- oprm1 (120820764): mu-type opioid receptor [K04215]
- oprl1 (120829564): nociceptin receptor [K04216]
- tacr1a (120831046): tachykinin receptor 1a [K04222]
- tacr2 (120834986): substance-K receptor [K04223]
- tacr3l (120825008): tachykinin receptor 3-like [K04224]
- tacr3a (120825737): tachykinin receptor 3a [K04224]
- adora1b (120829476): adenosine receptor A1b [K04265]
- adora2aa (120830360): LOW QUALITY PROTEIN: adenosine A2a receptor a [K04266]
- 120832059: adenosine receptor A2a-like [K04266]
- adora2b (120822464): adenosine receptor A2b [K04267]
- p2ry2.1 (120823284): P2Y purinoceptor 2 isoform X1 [K04269]
- 120823330: P2Y purinoceptor 2-like [K04269]
- 120808705: P2Y purinoceptor 1 [K04270]
- p2ry1 (120822066): P2Y purinoceptor 1 [K04270]
- si:dkey-78k11.9 (120829709): P2Y purinoceptor 1 [K04270]
- 120834613: P2Y purinoceptor 1 [K04270]
- p2ry4 (120817388): P2Y purinoceptor 4 [K04271]
- si:dkey-6n21.13 (120823086): P2Y purinoceptor 4 [K04271]
- 120828279: P2Y purinoceptor 3 [K04272]
- p2ry12 (120826865): P2Y purinoceptor 12 [K04298]
- prkacbb (120816180): protein kinase, cAMP-dependent, catalytic, beta b isoform X1 [K04345; EC 2.7.11.11]
- prkacba (120823962): protein kinase, cAMP-dependent, catalytic, beta a isoform X1 [K04345; EC 2.7.11.11]
- 120825751: cAMP-dependent protein kinase catalytic subunit alpha [K04345; EC 2.7.11.11]
- prkacaa (120827282): protein kinase, cAMP-dependent, catalytic, alpha, genome duplicate a isoform X1 [K04345; EC 2.7.11.11]
- gng12a (120814701): guanine nucleotide-binding protein G(I)\/G(S)\/G(O) subunit gamma-12a [K04347]
- gng12b (120824314): guanine nucleotide-binding protein G(I)\/G(S)\/G(O) subunit gamma-12 [K04347]
- 120827502: guanine nucleotide-binding protein G(I)\/G(S)\/G(O) subunit gamma-12-like [K04347]
- 120809818: guanine nucleotide-binding protein G(o) subunit alpha isoform X1 [K04534]
- 120812518: guanine nucleotide-binding protein G(o) subunit alpha-like isoform X1 [K04534]
- gnao1b (120832134): guanine nucleotide binding protein (G protein), alpha activating activity polypeptide O, b [K04534]
- gnb1a (120829338): guanine nucleotide-binding protein G(I)\/G(S)\/G(T) subunit beta-1 [K04536]
- 120834654: guanine nucleotide-binding protein G(I)\/G(S)\/G(T) subunit beta-1-like [K04536]
- gnb2 (120821947): guanine nucleotide-binding protein G(I)\/G(S)\/G(T) subunit beta-2 [K04537]
- 120823969: guanine nucleotide-binding protein subunit beta-4 isoform X1 [K04538]
- gnb5a (120808704): guanine nucleotide-binding protein subunit beta-5a [K04539]
- gnb5b (120812432): guanine nucleotide-binding protein subunit beta-5b [K04539]
- gng3 (120821404): guanine nucleotide-binding protein G(I)/G(S)/G(O) subunit gamma-3 [K04540]
- 120820350: guanine nucleotide-binding protein G(I)/G(S)/G(O) subunit gamma-4 [K04541]
- gng5 (120815675): guanine nucleotide-binding protein G(I)\/G(S)\/G(O) subunit gamma-5 [K04542]
- 120827391: guanine nucleotide-binding protein G(I)\/G(S)\/G(O) subunit gamma-5-like [K04542]
- gng7 (120832926): guanine nucleotide-binding protein G(I)\/G(S)\/G(O) subunit gamma-7 [K04543]
- gng8 (120822473): guanine nucleotide-binding protein G(I)/G(S)/G(O) subunit gamma-8 [K04544]
- si:ch211-286b5.5 (120824843): guanine nucleotide-binding protein G(I)/G(S)/G(O) subunit gamma-10 [K04545]
- gng10 (120831639): guanine nucleotide-binding protein G(I)/G(S)/G(O) subunit gamma-10 [K04545]
- 120824860: guanine nucleotide-binding protein G(I)/G(S)/G(O) subunit gamma-13 [K04547]
- gng13b (120828030): guanine nucleotide-binding protein G(I)/G(S)/G(O) subunit gamma-13 [K04547]
- gngt1 (120826858): guanine nucleotide-binding protein G(T) subunit gamma-T1 [K04548]
- gngt2b (120819880): guanine nucleotide-binding protein G(I)/G(S)/G(O) subunit gamma-T2 [K04549]
- grm1a (120807652): metabotropic glutamate receptor 1 isoform X1 [K04603]
- grm1b (120833264): metabotropic glutamate receptor 1b isoform X1 [K04603]
- grm5b (120815686): metabotropic glutamate receptor 5b [K04604]
- grm5a (120822131): glutamate receptor, metabotropic 5a [K04604]
- grm2a (120834962): metabotropic glutamate receptor 2 [K04605]
- grm2b (120835486): metabotropic glutamate receptor 2 [K04605]
- 120808768: metabotropic glutamate receptor 3-like [K04606]
- grm4 (120829373): metabotropic glutamate receptor 4 [K04607]
- 120835433: metabotropic glutamate receptor 4 [K04607]
- grm6a (120829744): glutamate receptor, metabotropic 6a isoform X1 [K04608]
- grm6b (120835137): glutamate receptor, metabotropic 6b [K04608]
- 120829560: metabotropic glutamate receptor 7-like isoform X1 [K04609]
- 120835416: metabotropic glutamate receptor 7-like [K04609]
- grm8b (120809799): glutamate receptor, metabotropic 8b isoform X1 [K04610]
- grm8a (120817964): LOW QUALITY PROTEIN: glutamate receptor, metabotropic 8a [K04610]
- 120810452: gamma-aminobutyric acid type B receptor [K04615]
- 120811238: gamma-aminobutyric acid type B receptor [K04615]
- gabbr1b (120825972): gamma-aminobutyric acid type B receptor [K04615]
- gabbr2 (120826519): gamma-aminobutyric acid type B receptor [K04615]
- 120809876: guanine nucleotide-binding protein G(i) subunit alpha-1 [K04630]
- 120812648: guanine nucleotide-binding protein G(i) subunit alpha-1-like [K04630]
- gnai1 (120817349): guanine nucleotide-binding protein G(i) subunit alpha-1 [K04630]
- gnai3 (120829581): guanine nucleotide-binding protein G(i) subunit alpha [K04630]
- 120834973: guanine nucleotide-binding protein G(i) subunit alpha-2-like isoform X1 [K04630]
- gnai2b (120835508): guanine nucleotide-binding protein G(i) subunit alpha-2b [K04630]
- gnas (120829642): guanine nucleotide-binding protein G(s) subunit alpha [K04632]
- 120835150: guanine nucleotide-binding protein G(s) subunit alpha-like isoform X1 [K04632]
- 120811607: LOW QUALITY PROTEIN: guanine nucleotide-binding protein G(olf) subunit alpha-like [K04633]
- 120816039: guanine nucleotide-binding protein G(olf) subunit alpha isoform X1 [K04633]
- 120822838: guanine nucleotide-binding protein G(q) subunit alpha-like isoform X1 [K04634]
- 120830300: guanine nucleotide-binding protein G(q) subunit alpha [K04634]
- 120831436: guanine nucleotide-binding protein G(q) subunit alpha-like [K04634]
- 120823903: guanine nucleotide-binding protein G(q) subunit alpha-like [K04635]
- gna11b (120833304): guanine nucleotide-binding protein subunit alpha-11b isoform X1 [K04635]
- chrna3 (120810734): nicotinic acetylcholine receptor alpha-3 [K04805]
- chrna4b (120829035): nicotinic acetylcholine receptor alpha-4 [K04806]
- 120816961: nicotinic acetylcholine receptor alpha-6 [K04808]
- chrna6 (120825647): nicotinic acetylcholine receptor alpha-6 [K04808]
- 120810484: neuronal acetylcholine receptor subunit alpha-7-like isoform X1 [K04809]
- 120816962: neuronal acetylcholine receptor subunit alpha-7-like isoform X1 [K04809]
- 120825163: neuronal acetylcholine receptor subunit alpha-7-like isoform X1 [K04809]
- chrna11 (120826583): cholinergic receptor, nicotinic, alpha 11 isoform X1 [K04809]
- chrna7a (120831572): neuronal acetylcholine receptor subunit alpha-7a [K04809]
- chrnb2 (120810657): neuronal acetylcholine receptor subunit beta-2 [K04813]
- chrnb4 (120810749): nicotinic acetylcholine receptor beta-4 [K04815]
- slc6a2 (120810173): solute carrier family 6 (neurotransmitter transporter, noradrenalin) member 2 [K05035]
- slc6a3 (120810599): solute carrier family 6 (neurotransmitter transporter, dopamine) member 3 [K05036]
- slc6a4a (120826886): solute carrier family 6 (neurotransmitter transporter, serotonin) member 4 [K05037]
- slc6a4b (120831396): solute carrier family 6 (neurotransmitter transporter, serotonin) member 4 [K05037]
- slc6a5 (120810860): solute carrier family 6 (neurotransmitter transporter, glycine) member 5/9 [K05038]
- slc6a9 (120816331): solute carrier family 6 (neurotransmitter transporter, glycine) member 5/9 [K05038]
- slc6a11b (120835189): solute carrier family 6 (neurotransmitter transporter, GABA) member 11 [K05044]
- 120821939: sodium- and chloride-dependent GABA transporter 2-like [K05045]
- slc6a11a (120834999): solute carrier family 6 member 11a [K05045]
- 120816980: gamma-aminobutyric acid receptor subunit alpha [K05175]
- gabra4 (120817965): gamma-aminobutyric acid receptor subunit alpha [K05175]
- 120821055: gamma-aminobutyric acid receptor subunit alpha [K05175]
- gabra6b (120821913): gamma-aminobutyric acid receptor subunit alpha [K05175]
- gabra1 (120821914): gamma-aminobutyric acid receptor subunit alpha [K05175]
- gabra3 (120822250): gamma-aminobutyric acid receptor subunit alpha [K05175]
- gabra5 (120823664): gamma-aminobutyric acid receptor subunit alpha [K05175]
- gabrb2a (120816988): gamma-aminobutyric acid receptor subunit beta [K05181]
- 120821031: gamma-aminobutyric acid receptor subunit beta [K05181]
- 120821911: gamma-aminobutyric acid receptor subunit beta [K05181]
- gabrb3 (120823663): gamma-aminobutyric acid receptor subunit beta [K05181]
- gabrb1 (120833434): gamma-aminobutyric acid receptor subunit beta [K05181]
- gabrd (120829326): gamma-aminobutyric acid receptor subunit delta [K05184]
- 120821052: gamma-aminobutyric acid receptor subunit gamma [K05186]
- gabrg2 (120821912): gamma-aminobutyric acid receptor subunit gamma [K05186]
- 120823665: gamma-aminobutyric acid receptor subunit gamma [K05186]
- gabrg1 (120832799): gamma-aminobutyric acid receptor subunit gamma [K05186]
- 120820730: LOW QUALITY PROTEIN: gamma-aminobutyric acid receptor subunit pi [K05189]
- gabrr1 (120808167): gamma-aminobutyric acid receptor subunit rho [K05190]
- 120808229: gamma-aminobutyric acid receptor subunit rho [K05190]
- 120813024: gamma-aminobutyric acid receptor subunit rho [K05190]
- gabrr3a (120822963): gamma-aminobutyric acid receptor subunit rho [K05190]
- 120832983: gamma-aminobutyric acid receptor subunit rho [K05190]
- gabrr2a (120833319): gamma-aminobutyric acid receptor subunit rho [K05190]
- gabrb4 (120822039): gamma-aminobutyric acid receptor subunit theta [K05192]
- glra1 (120817819): glycine receptor alpha-1 [K05193]
- 120824910: glycine receptor alpha-3 [K05195]
- glrbb (120817832): glycine receptor beta [K05196]
- 120825178: glycine receptor beta [K05196]
- gria1a (120818465): glutamate receptor 1 [K05197]
- 120822578: glutamate receptor 1 [K05197]
- gria2b (120817203): glutamate receptor 2 [K05198]
- 120824716: glutamate receptor 2 [K05198]
- 120821711: glutamate receptor 3-like isoform X1 [K05199]
- gria4a (120819199): glutamate receptor 4 [K05200]
- gria4b (120821398): glutamate receptor 4 [K05200]
- grik1a (120821644): glutamate receptor, ionotropic kainate 1 [K05201]
- 120827006: glutamate receptor, ionotropic kainate 1 [K05201]
- 120807737: glutamate receptor, ionotropic kainate 2 [K05202]
- grik2 (120810159): glutamate receptor, ionotropic kainate 2 [K05202]
- 120810443: glutamate receptor, ionotropic kainate 3 [K05203]
- grik4 (120825340): glutamate receptor, ionotropic kainate 4 [K05204]
- grik5 (120810364): glutamate receptor, ionotropic kainate 5 [K05205]
- 120826414: glutamate receptor, ionotropic kainate 5 [K05205]
- grin1a (120831888): glutamate receptor ionotropic, NMDA 1a isoform X1 [K05208]
- grin2aa (120827606): glutamate receptor ionotropic, NMDA 2A [K05209]
- grin2bb (120825001): glutamate receptor, ionotropic, N-methyl D-aspartate 2B, genome duplicate b isoform X1 [K05210]
- 120827916: glutamate receptor ionotropic, NMDA 2B [K05210]
- 120819441: glutamate receptor ionotropic, NMDA 2C-like isoform X1 [K05211]
- 120828035: LOW QUALITY PROTEIN: glutamate receptor ionotropic, NMDA 2C-like [K05211]
- 120809972: glutamate receptor ionotropic, NMDA 2D [K05212]
- grin3a (120832185): LOW QUALITY PROTEIN: glutamate receptor ionotropic, NMDA 3A [K05213]
- grin3bb (120823396): LOW QUALITY PROTEIN: glutamate receptor ionotropic, NMDA 3B [K05214]
- 120833150: glutamate receptor ionotropic, NMDA 3B-like isoform X1 [K05214]
- p2rx1 (120821978): P2X purinoceptor 1 isoform X1 [K05215]
- p2rx2 (120830231): P2X purinoceptor 2 isoform X1 [K05216]
- p2rx3a (120817452): P2X purinoceptor 3a [K05217]
- p2rx3b (120825826): P2X purinoceptor 3b [K05217]
- 120830358: P2X purinoceptor 4-like [K05218]
- p2rx5 (120821512): P2X purinoceptor 5 isoform X1 [K05219]
- 120827939: P2X purinoceptor 5-like [K05219]
- 120809389: agouti related protein [K05231]
- asip2b (120815855): agouti related protein [K05231]
- tac1 (120826779): tachykinin 1 [K05239]
- tac3a (120829134): tachykinin 3 [K05240]
- 120819577: uncharacterized protein LOC120819577 [K05241]
- 120827837: uncharacterized protein LOC120827837 [K05241]
- 120824780: excitatory amino acid transporter 3-like isoform X1 [K05612]
- 120831016: excitatory amino acid transporter 3-like [K05612]
- 120831052: excitatory amino acid transporter 1-like [K05614]
- 120832344: excitatory amino acid transporter 1-like [K05614]
- slc1a6 (120824023): solute carrier family 1 (high affinity glutamate/aspartate transporter), member 6 [K05617]
- slc1a7a (120815648): solute carrier family 1 (glutamate transporter), member 7 [K05618]
- 120823885: solute carrier family 1 (glutamate transporter), member 7 [K05618]
- slc1a7b (120824414): solute carrier family 1 (glutamate transporter), member 7 [K05618]
- slc1a8b (120833390): solute carrier family 1 (glutamate transporter), member 7 [K05618]
- 120820200: D(1)-like dopamine receptor [K05840]
- drd5a (120834724): D(1B) dopamine receptor [K05840]
- 120808412: 1-phosphatidylinositol 4,5-bisphosphate phosphodiesterase beta-1 [K05858; EC 3.1.4.11]
- 120808518: 1-phosphatidylinositol 4,5-bisphosphate phosphodiesterase beta-4-like isoform X1 [K05858; EC 3.1.4.11]
- 120820843: 1-phosphatidylinositol 4,5-bisphosphate phosphodiesterase beta-1-like [K05858; EC 3.1.4.11]
- plcb3 (120822086): 1-phosphatidylinositol 4,5-bisphosphate phosphodiesterase beta-3 isoform X1 [K05858; EC 3.1.4.11]
- plcb2 (120832519): 1-phosphatidylinositol 4,5-bisphosphate phosphodiesterase beta-2 isoform X1 [K05858; EC 3.1.4.11]
- gnb3a (120810855): guanine nucleotide-binding protein G(I)\/G(S)\/G(T) subunit beta-3a [K07825]
- 120826998: guanine nucleotide-binding protein G(I)\/G(S)\/G(T) subunit beta-3-like [K07825]
- 120816002: adenylate cyclase type 1-like [K08041; EC 4.6.1.1]
- 120824385: adenylate cyclase type 1-like [K08041; EC 4.6.1.1]
- adcy2a (120810605): adenylate cyclase type 2 [K08042; EC 4.6.1.1]
- 120826532: adenylate cyclase type 2-like isoform X1 [K08042; EC 4.6.1.1]
- 120807768: adenylate cyclase type 3-like [K08043; EC 4.6.1.1]
- adcy3a (120810053): adenylate cyclase type 3 isoform X1 [K08043; EC 4.6.1.1]
- adcy5 (120834348): LOW QUALITY PROTEIN: adenylate cyclase type 5 [K08045; EC 4.6.1.1]
- 120829083: adenylate cyclase type 6-like [K08046; EC 4.6.1.1]
- 120829551: LOW QUALITY PROTEIN: adenylate cyclase type 6-like [K08046; EC 4.6.1.1]
- adcy7 (120811617): adenylate cyclase type 7 isoform X1 [K08047; EC 4.6.1.1]
- 120808486: LOW QUALITY PROTEIN: adenylate cyclase type 8-like [K08048; EC 4.6.1.1]
- adcy9 (120825138): adenylate cyclase type 9 [K08049; EC 4.6.1.1]
- 120827674: adenylate cyclase type 9-like [K08049; EC 4.6.1.1]
- slc18a2 (120820930): MFS transporter, DHA1 family, solute carrier family 18 (vesicular amine transporter), member A1/2 [K08155]
- slc17a6a (120808691): MFS transporter, ACS family, solute carrier family 17 (sodium-dependent inorganic phosphate cotransporter), member 6/7/8 [K12302]
- slc17a8 (120809858): MFS transporter, ACS family, solute carrier family 17 (sodium-dependent inorganic phosphate cotransporter), member 6/7/8 [K12302]
- 120812765: MFS transporter, ACS family, solute carrier family 17 (sodium-dependent inorganic phosphate cotransporter), member 6/7/8 [K12302]
- 120819446: MFS transporter, ACS family, solute carrier family 17 (sodium-dependent inorganic phosphate cotransporter), member 6/7/8 [K12302]
- slc17a7a (120827237): MFS transporter, ACS family, solute carrier family 17 (sodium-dependent inorganic phosphate cotransporter), member 6/7/8 [K12302]
- slc17a6b (120835771): MFS transporter, ACS family, solute carrier family 17 (sodium-dependent inorganic phosphate cotransporter), member 6/7/8 [K12302]
- 120828772: MFS transporter, ACS family, solute carrier family 17 (sodium-dependent inorganic phosphate cotransporter), member 9 [K12303]
- slc17a9b (120829365): MFS transporter, ACS family, solute carrier family 17 (sodium-dependent inorganic phosphate cotransporter), member 9 [K12303]
- 120820938: high-affinity choline transporter 1-like [K14387]
- slc18a3b (120819547): MFS transporter, DHA1 family, solute carrier family 18 (vesicular acetylcholine transporter), member A3 [K14636]
- slc18a3a (120820972): MFS transporter, DHA1 family, solute carrier family 18 (vesicular acetylcholine transporter), member A3 [K14636]
- pdyn (120828807): proenkephalin B (prodynorphin) [K15840]
- 120825887: protein kinase C beta type isoform X1 [K19662; EC 2.7.11.13]
- 120828414: LOW QUALITY PROTEIN: protein kinase C beta type-like [K19662; EC 2.7.11.13]
- prkcg (120809973): protein kinase C gamma type [K19663; EC 2.7.11.13]

The pathway described above: Neuroactive ligand signaling - Gasterosteus aculeatus (three-spined stickleback)
KEGG pathway gat04082
Class: Environmental Information Processing > Signaling molecules and interaction

Neuroactive ligand signaling is a process where receptors and ligands on the cell membrane initiate intracellular signaling pathways. It plays a crucial role in the development of various brain disorders.
